# RNA polymerase II transcription termination pathway

Organism: Rattus rattus
Source: Rat Genome Database Pathway Ontology annotations
Evidence codes: ISO sequence orthology

Termination of transcription is important for partitioning the genome and maintaining adequate expression of neighboring genes.

Genes annotated directly (16):
- Cpsf4 (cleavage and polyadenylation specific factor 4): ISO PMID:21957020
- Cpsf1 (cleavage and polyadenylation specific factor 1): ISO PMID:21957020
- Nudt21 (nudix hydrolase 21): ISO PMID:21957020
- Cstf2t (cleavage stimulation factor subunit 2 tau variant): ISO PMID:21957020
- Wdr33 (WD repeat domain 33): ISO PMID:21957020
- Sympk (symplekin scaffold protein): ISO PMID:21957020
- Cstf2 (cleavage stimulation factor subunit 2): ISO PMID:21957020
- Cpsf3 (cleavage and polyadenylation specific factor 3): ISO PMID:21957020
- Cpsf6 (cleavage and polyadenylation specific factor 6): ISO PMID:21957020
- Pcf11 (PCF11 cleavage and polyadenylation factor subunit): ISO PMID:21957020
- Xrn2 (5'-3' exoribonuclease 2): ISO PMID:21957020
- Cstf1 (cleavage stimulation factor subunit 1): ISO PMID:21957020
- Dxo (decapping exoribonuclease): ISO PMID:21957020
- Cpsf7 (cleavage and polyadenylation specific factor 7): ISO PMID:21957020
- Clp1 (cleavage factor polyribonucleotide kinase subunit 1): ISO PMID:21957020
- Fip1l1 (factor interacting with PAPOLA and CPSF1): ISO PMID:21957020

Identifier: PW:0001332
Parent terms: part of RNA polymerase II transcription pathway
